A KEGG organism pathway
Organism: Moraxella cuniculi (Prokaryotes > Bacteria > other Gammaproteobacteria > Moraxella)
Derived from the reference map by orthology, which does not show that the pathway is active here.

Reaction sequence 1 (genes listed for only part of it)
1. Tetrahydrofolate <=> 5,10-Methylenetetrahydrofolate. 5,10-Methylenetetrahydrofolate + Glycine + H2O <=> Tetrahydrofolate + L-Serine (R00945, EC 2.1.2.1). Catalysed by glycine hydroxymethyltransferase: glyA2 (NCTC10297_00217).
2. 5,10-Methylenetetrahydrofolate <=> 5,10-Methenyltetrahydrofolate. 5,10-Methylenetetrahydrofolate + NADP+ <=> 5,10-Methenyltetrahydrofolate + NADPH (R01220, EC 1.5.1.5). Catalysed by methylenetetrahydrofolate dehydrogenase (NADP+) / methenyltetrahydrofolate cyclohydrolase: folD (NCTC10297_01538).
3. 5,10-Methenyltetrahydrofolate <=> 10-Formyltetrahydrofolate. 5,10-Methenyltetrahydrofolate + H2O <=> 10-Formyltetrahydrofolate + H+ (R01655, EC 3.5.4.9). Catalysed by methylenetetrahydrofolate dehydrogenase (NADP+) / methenyltetrahydrofolate cyclohydrolase: folD.
4. 10-Formyltetrahydrofolate <=> Tetrahydrofolate. Reaction R00943. No gene is listed for this step.

Further reactions
- 5-Methyltetrahydrofolate <=> Tetrahydrofolate. 5-Methyltetrahydrofolate + L-Homocysteine <=> Tetrahydrofolate + L-Methionine (R00946, EC 2.1.1.13). Catalysed by 5-methyltetrahydrofolate--homocysteine methyltransferase: metH (NCTC10297_01669).
- Tetrahydrofolate <=> 5,10-Methylenetetrahydrofolate. [Protein]-S8-aminomethyldihydrolipoyllysine + Tetrahydrofolate <=> Dihydrolipoylprotein + 5,10-Methylenetetrahydrofolate + Ammonia (R04125, EC 2.1.2.10). Catalysed by glycine cleavage system T protein (aminomethyltransferase): gcvT (NCTC10297_01835).
- 5,10-Methylenetetrahydrofolate <=> Dihydrofolate. dUMP + 5,10-Methylenetetrahydrofolate <=> Dihydrofolate + dTMP (R02101, EC 2.1.1.45). Catalysed by thymidylate synthase: thyA (NCTC10297_01982).
- Dihydrofolate <=> Tetrahydrofolate. Tetrahydrofolate + NAD+ <=> Dihydrofolate + NADH + H+ (R00936, EC 1.5.1.3). Catalysed by dihydrofolate reductase: folA (NCTC10297_01981).
- Dihydrofolate <=> Tetrahydrofolate. Tetrahydrofolate + NADP+ <=> Dihydrofolate + NADPH + H+ (R00939, EC 1.5.1.3). Catalysed by dihydrofolate reductase: folA.
- 5,10-Methylenetetrahydrofolate => 5-Methyltetrahydrofolate. 5-Methyltetrahydrofolate + NAD+ <=> 5,10-Methylenetetrahydrofolate + NADH + H+ (R07168, EC 1.5.1.54). Catalysed by methylenetetrahydrofolate reductase (NADH): metF (NCTC10297_01348).
- 5,10-Methenyltetrahydrofolate => Folinic acid. Folinic acid <=> 5,10-Methenyltetrahydrofolate + H2O (R02300, EC 2.1.2.10). Catalysed by glycine cleavage system T protein (aminomethyltransferase): gcvT.
- Folinic acid => 5,10-Methenyltetrahydrofolate. ATP + Folinic acid + H+ <=> ADP + Orthophosphate + 5,10-Methenyltetrahydrofolate (R02301, EC 6.3.3.2). Catalysed by 5-formyltetrahydrofolate cyclo-ligase: ygfA (NCTC10297_01264).
- 5,10-Methenyltetrahydrofolate => Tetrahydrofolate. 5'-Phosphoribosylglycinamide + 5,10-Methenyltetrahydrofolate + H2O <=> 5'-Phosphoribosyl-N-formylglycinamide + Tetrahydrofolate (R04326, EC 2.1.2.2). Catalysed by phosphoribosylglycinamide formyltransferase 1: purN (NCTC10297_01116).
- 10-Formyltetrahydrofolate => Tetrahydrofolate. L-Methionyl-tRNA + 10-Formyltetrahydrofolate <=> Tetrahydrofolate + N-Formylmethionyl-tRNA (R03940, EC 2.1.2.9). Catalysed by methionyl-tRNA formyltransferase: fmt (NCTC10297_00513).
- 10-Formyltetrahydrofolate <=> Tetrahydrofolate. 10-Formyltetrahydrofolate + 5'-Phosphoribosylglycinamide <=> Tetrahydrofolate + 5'-Phosphoribosyl-N-formylglycinamide (R04325, EC 2.1.2.2). Catalysed by phosphoribosylglycinamide formyltransferase 1: purN.
- 10-Formyltetrahydrofolate <=> Tetrahydrofolate. 10-Formyltetrahydrofolate + 1-(5'-Phosphoribosyl)-5-amino-4-imidazolecarboxamide <=> Tetrahydrofolate + 1-(5'-Phosphoribosyl)-5-formamido-4-imidazolecarboxamide (R04560, EC 2.1.2.3). Catalysed by phosphoribosylaminoimidazolecarboxamide formyltransferase / IMP cyclohydrolase: purH (NCTC10297_01155).
- Folate => Tetrahydrofolate. Tetrahydrofolate + 2 NAD+ <=> Folate + 2 NADH + 2 H+ (R00937, EC 1.5.1.3). Catalysed by dihydrofolate reductase: folA.
- Folate => Tetrahydrofolate. Tetrahydrofolate + 2 NADP+ <=> Folate + 2 NADPH + 2 H+ (R00940, EC 1.5.1.3). Catalysed by dihydrofolate reductase: folA.
- Folate <=> Dihydrofolate. Dihydrofolate + NAD+ <=> Folate + NADH + H+ (R02235, EC 1.5.1.3). Catalysed by dihydrofolate reductase: folA.
- Folate <=> Dihydrofolate. Dihydrofolate + NADP+ <=> Folate + NADPH + H+ (R02236, EC 1.5.1.3). Catalysed by dihydrofolate reductase: folA.

Name of this pathway: One carbon pool by folate - Moraxella cuniculi
KEGG pathway mcun00670
Class: Metabolism > Metabolism of cofactors and vitamins

Modules complete in this genome
- Tetrahydrofolate biosynthesis, GTP => THF (M00126)
- Glycine cleavage system (M00621)
